EMBL GEMs Deinococcus wulumuqiensis R13: Fatty Acid Metabolism
Organism: Deinococcus wulumuqiensis R13
5 reactions and 1 gene.
The model file names no subsystems; reactions are grouped by the subsystem or pathway that their identifiers have in BiGG, VMH, KEGG or MetaCyc, so a group may be only a fragment of its pathway.

- H+ + Nicotinamide adenine dinucleotide phosphate - reduced + O2 + Palmitoyl-CoA (n-C16:0CoA) → 2 H2O + Hexadecenoyl-CoA (n-C16:1CoA) + Nicotinamide adenine dinucleotide phosphate in the cytosol. Palmitoyl CoA desaturase  n C160CoA   n C161CoA (EC 1.14.19.1), no gene assigned.
- Dodecanoate (n-C12:0) + 3 H+ + Malonyl-CoA + 2 Nicotinamide adenine dinucleotide phosphate - reduced → CO2 + Coenzyme A + H2O + 2 Nicotinamide adenine dinucleotide phosphate + Tetradecanoate (n-C14:0) in the cytosol. Fatty acid synthase  n C140 (EC 2.3.1.85), encoded by WP_025566774.1.
- ATP + 7 Coenzyme A + 6 Flavin adenine dinucleotide oxidized + 6 H2O + 6 Nicotinamide adenine dinucleotide + Tetradecanoate (n-C14:0) → 7 Acetyl-CoA + AMP + 6 Flavin adenine dinucleotide reduced + 6 H+ + 6 Nicotinamide adenine dinucleotide - reduced + Diphosphate in the cytosol. Fatty acid oxidation (tetradecanoate), no gene assigned.
- H2O + Phosphatidylethanolamine (dihexadecanoyl, n-C16:0) → 2-Acyl-sn-glycero-3-phosphoethanolamine (n-C16:0) + H+ + Hexadecanoate (n-C16:0) in the cytosol. PLIPA1E160 (EC 3.1.1.32), no gene assigned.
- H2O + Phosphatidylethanolamine (dioctadecanoyl, n-C18:0) → 2-Acyl-sn-glycero-3-phosphoethanolamine (n-C18:0) + H+ + Octadecanoate (n-C18:0) in the cytosol. PLIPA1E180 (EC 3.1.1.32), no gene assigned.